Organism: Tistrella mobilis KA081020-065. Proteins placed by automatic annotation (unreviewed entries).

Sub-pathway: L-ornithine and urea from L-arginine
Step 1 of 1: arginase (EC 3.5.3.1). Genes: TMO_a0012 (I3TRM7)
  L-arginine + H2O = urea + L-ornithine [RHEA:20569]

Pathway: urea cycle (nitrogen metabolism) in Tistrella mobilis KA081020-065.
